Organism: Manihot esculenta
Source: MapMan bin assignment (MapMan store resource 540)

Class zeta (2):
LOC110616079, LOC110618044

Class theta (4):
LOC110608700 LOC110620441 LOC110610074 LOC110627718

Class tau (44):
- LOC110599667 (probable glutathione S-transferase)
- LOC110616305 (probable glutathione S-transferase)
- LOC110601968 (glutathione transferase GST 23)
- LOC110612677 (probable glutathione S-transferase)
- manes.10g113300
- LOC110612106 (probable glutathione S-transferase)
- manes.11g046300
- LOC110626139 (probable glutathione S-transferase parC)
- LOC110628561 (probable glutathione S-transferase)
- LOC110613521 (probable glutathione S-transferase parA)
- LOC110622459 (probable glutathione S-transferase)
- LOC110630293 (probable glutathione S-transferase)
- LOC110625802 (probable glutathione S-transferase)
- LOC110602942 (glutathione S-transferase U19)
- LOC110622001 (probable glutathione S-transferase)
- LOC110625076 (probable glutathione S-transferase)
- LOC110602940 (glutathione S-transferase U19)
- LOC110602941 (probable glutathione S-transferase)
- LOC110625801 (probable glutathione S-transferase parC)
- LOC110621697 (probable glutathione S-transferase)
- LOC110608755 (glutathione S-transferase U7)
- LOC110623479 (probable glutathione S-transferase)
- LOC110608754 (glutathione S-transferase U7)
- LOC110625065 (probable glutathione S-transferase)
- LOC110607058 (glutathione transferase GST 23)
- LOC110608947 (glutathione S-transferase U17)
- LOC110610322 (probable glutathione S-transferase parC)
- manes.10g113000
- LOC110622469 (probable glutathione S-transferase parC)
- LOC110622308 (probable glutathione S-transferase parC)
- LOC110623480 (probable glutathione S-transferase)
- LOC110608752 (glutathione S-transferase U7)
- LOC110618789 (probable glutathione S-transferase)
- LOC110610814 (probable glutathione S-transferase)
- LOC122724674 (probable glutathione S-transferase parC)
- LOC110608753 (glutathione S-transferase U7)
- LOC110626138 (probable glutathione S-transferase parC)
- LOC110622309 (probable glutathione S-transferase parC)
- LOC122721239 (probable glutathione S-transferase)
- LOC110608751 (glutathione S-transferase U7)
- LOC110602561 (probable glutathione S-transferase)
- manes.06g093200
- LOC110623670 (probable glutathione S-transferase)
- LOC110625798 (probable glutathione S-transferase parC)

Class phi (8):
LOC110606624, LOC110608778, LOC110621027, LOC110629145, LOC110608603, LOC110609934, LOC110608015, LOC110614493

Class lambda (5):
- LOC110619286 (protein IN2-1 homolog B)
- LOC110620278 (glutathione S-transferase L3)
- LOC110622002 (glutathione S-transferase L3)
- LOC110622687 (glutathione S-transferase L3)
- manes.09g071200

Class TCHQD (1):
- LOC110604511 (glutathione S-transferase TCHQD)

MapMan bin: Redox homeostasis > glutathione-based redox regulation > glutathione S-transferase activities
Identifier: 10.3.3
Parent bin: Redox homeostasis > glutathione-based redox regulation
Child terms with annotated genes: Redox homeostasis > glutathione-based redox regulation > glutathione S-transferase activities > class zeta glutathione S-transferase (2); Redox homeostasis > glutathione-based redox regulation > glutathione S-transferase activities > class theta glutathione S-transferase (4); Redox homeostasis > glutathione-based redox regulation > glutathione S-transferase activities > class tau glutathione S-transferase (44); Redox homeostasis > glutathione-based redox regulation > glutathione S-transferase activities > class phi glutathione S-transferase (8); Redox homeostasis > glutathione-based redox regulation > glutathione S-transferase activities > class lambda glutathione S-transferase (5); Redox homeostasis > glutathione-based redox regulation > glutathione S-transferase activities > class TCHQD glutathione S-transferase (1)
